# esotropia

Organism: Mus musculus
Source: Rat Genome Database disease ontology annotations
Evidence codes: ISO sequence orthology

A strabismus that is characterized the eye which turns inward toward the nose.

Genes annotated directly (85):
- Adnp (activity-dependent neuroprotective protein): ISO from ClinVar PMID:24531329
- Ago1 (argonaute RISC catalytic subunit 1): ISO from ClinVar PMID:25741868
- Aldh7a1 (aldehyde dehydrogenase family 7, member A1): ISO from ClinVar PMID:25741868
- Alms1 (ALMS1, centrosome and basal body associated): ISO from ClinVar PMID:17594715
- Alx4 (aristaless-like homeobox 4): ISO from ClinVar PMID:19692347
- Ambn (ameloblastin): ISO from ClinVar PMID:25741868
- Ap4s1 (adaptor-related protein complex AP-4, sigma 1): ISO from ClinVar PMID:28492532
- Arid1b (AT-rich interaction domain 1B): ISO from ClinVar PMID:22426309
- Ash1l (ASH1 like histone lysine methyltransferase): ISO from ClinVar PMID:25741868
- Atp1a2 (ATPase, Na+/K+ transporting, alpha 2 polypeptide): ISO from ClinVar PMID:25741868
- Atp1a3 (ATPase, Na+/K+ transporting, alpha 3 polypeptide): ISO from ClinVar PMID:25624492
- Atp7a (ATPase, copper transporting, alpha polypeptide): ISO from ClinVar PMID:18414213
- Auts2 (autism susceptibility candidate 2): ISO from ClinVar PMID:21681106
- Bptf (bromodomain PHD finger transcription factor): ISO from ClinVar PMID:25741868
- Braf (B-Raf proto-oncogene, serine/threonine kinase): ISO from ClinVar PMID:17551924
- Cacna1a (calcium channel, voltage-dependent, P/Q type, alpha 1A subunit): ISO from ClinVar PMID:17576681
- Calm1 (calmodulin 1): ISO from ClinVar PMID:25741868
- Cntnap2 (contactin associated protein-like 2): ISO from ClinVar PMID:19896112
- Crebbp (CREB binding protein): ISO from ClinVar PMID:28492532
- Crybb2 (crystallin, beta B2): ISO from ClinVar PMID:22312185
- Ctcf (CCCTC-binding factor): ISO from ClinVar PMID:25741868
- Ddx3x (DEAD box helicase 3, X-linked): ISO from ClinVar PMID:25741868
- Ebf3 (early B cell factor 3): ISO from ClinVar PMID:25741868
- Ehmt1 (euchromatic histone methyltransferase 1): ISO from ClinVar PMID:28492532
- Ep300 (E1A binding protein p300): ISO from ClinVar PMID:25741868
- Fmo3 (flavin containing monooxygenase 3): ISO from ClinVar PMID:35853340
- Foxg1 (forkhead box G1): ISO from ClinVar PMID:19564653
- Gabrb2 (gamma-aminobutyric acid type A receptor subunit beta 2): ISO from ClinVar PMID:25741868
- Gabrg2 (gamma-aminobutyric acid type A receptor, subunit gamma 2): ISO from ClinVar PMID:25741868
- Gm25541 (predicted gene, 25541): ISO from ClinVar PMID:25741868
- Gmppb (GDP-mannose pyrophosphorylase B): ISO from ClinVar PMID:23768512
- Gnb1 (guanine nucleotide binding protein (G protein), beta 1): ISO from ClinVar PMID:25741868
- H1f4 (H1.4 linker histone, cluster member): ISO from ClinVar PMID:23945933
- Hnrnpk (heterogeneous nuclear ribonucleoprotein K): ISO from ClinVar PMID:25741868
- Idua (iduronidase, alpha-L): ISO from ClinVar PMID:25741868
- Itpr1 (inositol 1,4,5-trisphosphate receptor 1): ISO from ClinVar PMID:12824425
- Kcnq2 (potassium voltage-gated channel, subfamily Q, member 2): ISO from ClinVar PMID:23934111
- Kdm5c (lysine demethylase 5C): ISO from ClinVar PMID:25741868
- Kdm6a (lysine (K)-specific demethylase 6A): ISO from ClinVar PMID:23076834
- Krt9 (keratin 9): ISO from ClinVar PMID:22262370
- Lama1 (laminin, alpha 1): ISO from ClinVar PMID:25741868
- Lins1 (lines homolog 1): ISO from ClinVar PMID:28492532
- Magel2 (MAGE family member L2): ISO from ClinVar PMID:25473036
- Mecp2 (methyl CpG binding protein 2): ISO from ClinVar PMID:11309367
- Med13 (mediator complex subunit 13): ISO from ClinVar PMID:25741868
- Mipep (mitochondrial intermediate peptidase): ISO from ClinVar PMID:25741868
- Mks1 (MKS transition zone complex subunit 1): ISO from ClinVar PMID:16415886
- Mre11a (MRE11A homolog A, double strand break repair nuclease): ISO from ClinVar PMID:23080121
- Mrtfb (myocardin related transcription factor B): ISO from ClinVar PMID:37013900
- Mtfmt (mitochondrial methionyl-tRNA formyltransferase): ISO from ClinVar PMID:21907147
- Nalcn (sodium leak channel, non-selective): ISO from ClinVar PMID:25741868
- Neb (nebulin): ISO from ClinVar PMID:25741868
- Nipbl (NIPBL cohesin loading factor): ISO from ClinVar PMID:15146185
- Odad3 (outer dynein arm docking complex subunit 3): ISO from ClinVar PMID:25192045
- Otogl (otogelin-like): ISO from ClinVar PMID:24033266
- Pak3 (p21 (RAC1) activated kinase 3): ISO from ClinVar PMID:25741868
- Pigo (phosphatidylinositol glycan anchor biosynthesis, class O): ISO from ClinVar PMID:22683086
- Pik3ca (phosphatidylinositol-4,5-bisphosphate 3-kinase catalytic subunit alpha): ISO from ClinVar PMID:22209294
- Pla2g6 (phospholipase A2, group VI): ISO from ClinVar PMID:16783378
- Pmm2 (phosphomannomutase 2): ISO from ClinVar PMID:10386614
- Pnpt1 (polyribonucleotide nucleotidyltransferase 1): ISO from ClinVar PMID:11080643
- Polg (polymerase (DNA directed), gamma): ISO from ClinVar PMID:11555352
- Polr3a (polymerase (RNA) III (DNA directed) polypeptide A): ISO from ClinVar PMID:25741868
- Pura (purine rich element binding protein A): ISO from ClinVar PMID:25741868
- Rab5b (RAB5B, member RAS oncogene family): ISO from ClinVar PMID:25741868
- Rhox10 (reproductive homeobox 10): ISO from ClinVar PMID:21681106
- Ryr1 (ryanodine receptor 1, skeletal muscle): ISO from ClinVar PMID:25741868
- Sacs (sacsin): ISO from ClinVar PMID:18465152
- Satb2 (special AT-rich sequence binding protein 2): ISO from ClinVar PMID:25741868
- Scn2a (sodium channel, voltage-gated, type II, alpha): ISO from ClinVar PMID:25741868
- Sdha (succinate dehydrogenase complex, subunit A, flavoprotein (Fp)): ISO from ClinVar PMID:20484225
- Slc2a1 (solute carrier family 2 (facilitated glucose transporter), member 1): ISO from ClinVar PMID:21555602
- Slc30a9 (solute carrier family 30 (zinc transporter), member 9): ISO from ClinVar PMID:25741868
- Slc35a2 (solute carrier family 35 (UDP-galactose transporter), member A2): ISO from ClinVar PMID:25741868
- Surf1 (surfeit gene 1): ISO from ClinVar PMID:17576681
- Tbck (TBC1 domain containing kinase): ISO from ClinVar PMID:25741868
- Tcf4 (transcription factor 4): ISO from ClinVar PMID:16199547
- Tfap2a (transcription factor AP-2, alpha): ISO from ClinVar PMID:21204207
- Tnrc6b (trinucleotide repeat containing 6b): ISO from ClinVar PMID:25741868
- Trrap (transformation/transcription domain-associated protein): ISO from ClinVar PMID:25741868
- Tspear (thrombospondin type laminin G domain and EAR repeats): ISO from ClinVar PMID:24033266
- Tubb5 (tubulin, beta 5 class I): ISO from ClinVar PMID:25741868
- Tyr (tyrosinase): ISO from ClinVar PMID:13680365
- Wac (WW domain containing adaptor with coiled-coil): ISO from ClinVar PMID:25741868
- Zc4h2 (zinc finger, C4H2 domain containing): ISO from ClinVar PMID:25741868

Genes annotated directly: ISO from ClinVar (21):
- Arid1a (AT-rich interaction domain 1A)
- Asxl3 (ASXL transcriptional regulator 3)
- Chd4 (chromodomain helicase DNA binding protein 4)
- Chd8 (chromodomain helicase DNA binding protein 8)
- Cul4b (cullin 4B)
- Deaf1 (DEAF1, transcription factor)
- Eif2s3x (eukaryotic translation initiation factor 2, subunit 3, structural gene X-linked)
- Ezh2 (enhancer of zeste 2 polycomb repressive complex 2 subunit)
- Kmt5b (lysine methyltransferase 5B)
- Med13l (mediator complex subunit 13-like)
- Mycn (Mycn proto-oncogene, bHLH transcription factor)
- Nfasc (neurofascin)
- Prmt7 (protein arginine N-methyltransferase 7)
- Setd5 (SET domain containing 5)
- Slc17a5 (solute carrier family 17 (anion/sugar transporter), member 5)
- Smc1a (structural maintenance of chromosomes 1A)
- Stt3a (STT3, subunit of the oligosaccharyltransferase complex, homolog A (S. cerevisiae))
- Stxbp1 (syntaxin binding protein 1)
- Unc13a (unc-13 homolog A)
- Unc80 (unc-80, NALCN activator)
- Zdhhc9 (zinc finger, DHHC domain containing 9)

Further genes annotated to more specific terms (3):
- Vwf (Von Willebrand factor)
- Hecw2 (HECT, C2 and WW domain containing E3 ubiquitin protein ligase 2)
- Adar (adenosine deaminase, RNA-specific)

Identifier: DOID:9840
Synonyms: convergence in manifest squint; convergent strabismus; crossed eyes; cross eye; cross-eyes; Esodeviation
Parent terms: is a strabismus
Child terms with annotated genes: alternating esotropia (5)
